GMP biosynthesis in Streptomyces actuosus

Class: Purine metabolism. Proteins placed by automatic annotation (unreviewed entries).

Sub-pathway: GMP from XMP (L-Gln route)
Step 1 of 1: GMP synthase (glutamine-hydrolyzing) (EC 6.3.5.2). Genes: guaA (DMT42_23735, A0A2U9P7P8)
  XMP + L-glutamine + ATP + H2O = GMP + L-glutamate + AMP + diphosphate + 2 H(+) [RHEA:11680]
